A KEGG organism pathway
Organism: Haloplanus rubicundus CBA1112 (Prokaryotes > Archaea > Methanobacteriota > Haloplanus)
Projected from a reference pathway through KEGG orthologs, so not all of it need apply to this organism.

[Genes]
- mvk (DU484_10960): mevalonate kinase [K00869; EC 2.7.1.36]
- DU484_08960: alanine--glyoxylate aminotransferase family protein [K00830; EC 2.6.1.44, 2.6.1.45, 2.6.1.51]
- icd (DU484_18015): isocitrate dehydrogenase (NADP(+)) [K00031; EC 1.1.1.42]
- DU484_10905: superoxide dismutase [K04564; EC 1.15.1.1]

The pathway described above: Peroxisome - Haloplanus rubicundus CBA1112
KEGG pathway haq04146
Class: Cellular Processes > Transport and catabolism
